Pathway: PPAR signaling pathway - Falco rusticolus (gyrfalcon)
KEGG pathway frs03320
Organism: Falco rusticolus (gyrfalcon) (Eukaryotes > Animals > Birds > Falconiformes)
Derived from the reference map by orthology, which does not show that the pathway is active here.
Only part of this genome's gene assignments is listed here.
Class: Organismal Systems > Endocrine system

Peroxisome proliferator-activated receptors (PPARs) are nuclear hormone receptors that are activated by fatty acids and their derivatives. PPAR has three subtypes (PPARalpha, beta/delta, and gamma) showing different expression patterns in vertebrates. Each of them is encoded in a separate gene and binds fatty acids and eicosanoids. PPARalpha plays a role in the clearance of circulating or cellular lipids via the regulation of gene expression involved in lipid metabolism in liver and skeletal muscle. PPARbeta/delta is involved in lipid oxidation and cell proliferation. PPARgamma promotes adipocyte differentiation to enhance blood glucose uptake.

[Interactions and regulation (reference wiring, genes placed by orthology)]
* Leukotriene B4/8(S)-HETE activates PPARA by phosphorylation.
* 9-cis-Retinoic acid activates RXRA/RXRG by phosphorylation.
* The complex of PPARA + RXRA/RXRG induces expression of APOA1, SCD5/SCD, FADS2, 119144868 [CYP7A1], 119147281 [CYP8B1], NR1H3, DBI, SLC27A4/SLC27A1, ACSL6 group (ACSL6, ACSL1, ACSL5, ACSL3, ACSL4), EHHADH, ACAA1, SCP2, ACOX3/ACOX1/ACOX2, CPT1A/CPT1B and CPT2.
* The complex of PPARD + RXRA/RXRG induces expression of CPT1A/CPT1B, ACOX3/ACOX1/ACOX2, ILK, PDPK1 and UBB/UBC.
* 9(S)-HODE/13(S)-HODE activates PPARG by phosphorylation.
* The complex of PPARG + RXRA/RXRG induces expression of SCD5/SCD, NR1H3, SLC27A4/SLC27A1, CD36, ACSL6 group, CPT1A/CPT1B, ADIPOQ, SORBS1, 119143147 [MMP1], PCK1, 119141002 [AQP7] and GK.

[Genes]
* ACOX3 (119147098): acyl-CoA oxidase [K00232; EC 1.3.3.6]
* ACOX1 (119157609): acyl-CoA oxidase [K00232; EC 1.3.3.6]
* 119144868: cholesterol 7alpha-monooxygenase [K00489; EC 1.14.14.23]
* SCD5 (119151336): stearoyl-CoA desaturase (Delta-9 desaturase) [K00507; EC 1.14.19.1]
* SCD (119153771): stearoyl-CoA desaturase (Delta-9 desaturase) [K00507; EC 1.14.19.1]
* GK (119143124): glycerol kinase [K00864; EC 2.7.1.30]
* 119143147: matrix metalloproteinase-1 (interstitial collagenase) [K01388; EC 3.4.24.7]
* PCK1 (119154888): phosphoenolpyruvate carboxykinase (GTP) [K01596; EC 4.1.1.32]
* ACSL6 (119152477): long-chain-fatty-acid---CoA ligase [K01897; EC 6.2.1.3]
* ACSL1 (119152958): long-chain-fatty-acid---CoA ligase [K01897; EC 6.2.1.3]
* ACSL5 (119153369): long-chain-fatty-acid---CoA ligase [K01897; EC 6.2.1.3]
* ACSL3 (119156567): long-chain-fatty-acid---CoA ligase [K01897; EC 6.2.1.3]
* ACSL4 (119157348): long-chain-fatty-acid---CoA ligase [K01897; EC 6.2.1.3]
* PPARD (119158422): peroxisome proliferator-activated receptor delta [K04504]
* SORBS1 (119154092): sorbin and SH3 domain containing protein 1 [K06086]
* CD36 (119148912): CD36 antigen [K06259]
* ILK (119142780): integrin-linked kinase [K06272; EC 2.7.11.1]
* PDPK1 (119147097): 3-phosphoinositide dependent protein kinase-1 [K06276; EC 2.7.11.1]
* PPARA (119148183): peroxisome proliferator-activated receptor alpha [K07294]
* ADIPOQ (119157073): adiponectin [K07296]
* 119147281: sterol 12-alpha-hydroxylase [K07431; EC 1.14.14.139]
* ACAA1 (119146659): acetyl-CoA acyltransferase 1 [K07513; EC 2.3.1.16]
* EHHADH (119157033): enoyl-CoA hydratase / 3-hydroxyacyl-CoA dehydrogenase / 3,2-trans-enoyl-CoA isomerase [K07514; EC 4.2.1.17, 1.1.1.35, 5.3.3.8]
* RXRA (119153229): retinoid X receptor alpha [K08524]
* RXRG (119155360): retinoid X receptor gamma [K08526]
* PPARG (119147498): peroxisome proliferator-activated receptor gamma [K08530]
* NR1H3 (119150693): liver X receptor alpha [K08536]
* SLC27A4 (119154034): solute carrier family 27 (fatty acid transporter), member 1/4 [K08745; EC 6.2.1.-]
* SLC27A1 (119156504): solute carrier family 27 (fatty acid transporter), member 1/4 [K08745; EC 6.2.1.-]
* SLC27A5 (119148393): solute carrier family 27 (fatty acid transporter), member 2 [K08746; EC 6.2.1.-, 6.2.1.3]
* 119145341: fatty acid-binding protein 5, epidermal [K08754]
* APOA1 (119158249): apolipoprotein A-I [K08757]
* DBI (119151937): diazepam-binding inhibitor (GABA receptor modulator, acyl-CoA-binding protein) [K08762]
* SCP2 (119155653): sterol carrier protein 2 [K08764; EC 2.3.1.176]
* CPT1A (119154985): carnitine O-palmitoyltransferase 1, liver isoform [K08765; EC 2.3.1.21]
* CPT2 (119155649): carnitine O-palmitoyltransferase 2 [K08766; EC 2.3.1.21]
* UBB (119140930): ubiquitin B/C [K08770]
* UBC (119142425): ubiquitin B/C [K08770]
* 119141002: aquaporin-7 [K08771]
* ACOX2 (119146455): 3alpha,7alpha,12alpha-trihydroxy-5beta-cholestanoyl-CoA 24-hydroxylase [K10214; EC 1.17.99.3]
* FADS2 (119154417): acyl-CoA 6-desaturase (Delta-6 desaturase) [K10226; EC 1.14.19.3]
* CPT1B (119149168): carnitine O-palmitoyltransferase 1, muscle isoform [K19523; EC 2.3.1.21]
